Organism: Solidesulfovibrio carbinolicus. Proteins placed by automatic annotation (unreviewed entries).

Sub-pathway: cob(II)yrinate a,c-diamide from sirohydrochlorin (anaerobic route)
Step 6 of 10: cobalt-precorrin-5B (C(1))-methyltransferase (EC 2.1.1.195). Genes: cbiD (C3Y92_15130, A0A4P6I3L7)
  Co-precorrin-5B + S-adenosyl-L-methionine = Co-precorrin-6A + S-adenosyl-L-homocysteine [RHEA:26285]
Step 10 of 10: cobyrinate a,c-diamide synthase (glutamine-hydrolyzing) (EC 6.3.5.11). Genes: cbiA (C3Y92_18580, A0A4P6HQR1), cbiA (C3Y92_15125, A0A4P6HSU7)
  cob(II)yrinate + 2 L-glutamine + 2 ATP + 2 H2O = cob(II)yrinate a,c diamide + 2 L-glutamate + 2 ADP + 2 phosphate + 2 H(+) [RHEA:26289]

Sub-pathway: adenosylcobalamin from cob(II)yrinate a,c-diamide
Step 5 of 7: adenosylcobinamide-phosphate guanylyltransferase (EC 2.7.7.62); adenosylcobinamide kinase (EC 2.7.1.156). Genes: C3Y92_02910 (A0A4P6HHK0)
  adenosylcob(III)inamide phosphate + GTP + H(+) = adenosylcob(III)inamide-GDP + diphosphate [RHEA:22712]
  adenosylcob(III)inamide + ATP = adenosylcob(III)inamide phosphate + ADP + H(+) [RHEA:15769]
  adenosylcob(III)inamide + GTP = adenosylcob(III)inamide phosphate + GDP + H(+) [RHEA:15765]
Step 7 of 7: adenosylcobinamide-GDP ribazoletransferase (EC 2.7.8.26). Genes: cobS (C3Y92_02065, A0A4P6HG43)
  alpha-ribazole 5'-phosphate + adenosylcob(III)inamide-GDP = adenosylcob(III)alamin 5'-phosphate + GMP + H(+) [RHEA:23560]
  alpha-ribazole + adenosylcob(III)inamide-GDP = adenosylcob(III)alamin + GMP + H(+) [RHEA:16049]

Not placed at a step:
Member: threonine-phosphate decarboxylase (EC 4.1.1.81). Genes: cobQ (C3Y92_19070, A0A4P6HPK2)
  O-phospho-L-threonine + H(+) = (R)-1-aminopropan-2-yl phosphate + CO2 [RHEA:11492]
Other members. Genes: C3Y92_15110 (A0A4P6HN48), cobM (C3Y92_15115, A0A4P6HNX0), C3Y92_17890 (A0A4P6HP15), cobJ (C3Y92_19140, A0A4P6HSV8), cobD (C3Y92_07710, A0A4P6I093), cobI (C3Y92_13825, A0A4V0YR17)

Pathway: adenosylcobalamin biosynthesis (cofactor biosynthesis) in Solidesulfovibrio carbinolicus.
